Organism: Cardamine hirsuta
Source: MapMan bin assignment (PLAZA 5.0)

Genes assigned to this bin (2):
- CARHR011840
- CARHR050550

MapMan bin: Protein modification > glycosylation > N-linked glycosylation > oligosaccharyl transferase (OST) complex > component OST3/6
Identifier: 18.1.1.5.3
Parent bin: Protein modification > glycosylation > N-linked glycosylation > oligosaccharyl transferase (OST) complex
